# Flavobacterium psychrophilum FPS-S6-R8

Carbohydrate-active enzymes of this genome, by CAZy family (locus or protein name [GenBank protein]).
Taxonomy ID: 96345
Lineage: cellular organisms; Bacteria; Pseudomonadati; FCB group; Bacteroidota/Chlorobiota group; Bacteroidota; Flavobacteriia; Flavobacteriales; Flavobacteriaceae; Flavobacterium
Glycoside Hydrolases (GH) in 9 proteins; GlycosylTransferases (GT) in 52 proteins; Carbohydrate Esterases (CE) in 4 proteins; Carbohydrate-Binding Modules (CBM) in 6 proteins

GH3 (1): MWM24_11260 [UPF15173.1]
GH5 (1): MWM24_10140 [UPF14970.1]
GH13 (1): MWM24_05565 [UPF16481.1]
GH23 (1): MWM24_07465 [UPF14467.1]
GH23+CBM50+CBM50+CBM50+CBM50 (1): MWM24_03985 [UPF16185.1]
GH25 (1): MWM24_01525 [UPF15716.1]
GH73 (1): MWM24_08015 [UPF14571.1]
GH73+CBM50 (1): MWM24_01360 [UPF15683.1]
GH171 (1): MWM24_02325 [UPF15865.1]
GT2 (23): MWM24_04790 [UPF16335.1]; MWM24_10720 [UPF15082.1]; MWM24_02215 [UPF15848.1]; MWM24_08235 [UPF14614.1]; MWM24_01655 [UPF15739.1]; MWM24_09320 [UPF14822.1]; MWM24_08370 [UPF14640.1]; MWM24_05065 [UPF16388.1]; MWM24_01015 [UPF15621.1]; MWM24_09350 [UPF14828.1]; MWM24_01585 [UPF15725.1]; MWM24_03765 [UPF16143.1]; MWM24_12110 [UPF15337.1]; MWM24_09300 [UPF14818.1]; MWM24_09340 [UPF14826.1]; MWM24_01785 [UPF15765.1]; MWM24_02640 [UPF15927.1]; MWM24_08230 [UPF14613.1]; MWM24_01590 [UPF15726.1]; MWM24_02220 [UPF15849.1]; MWM24_01635 [UPF15735.1]; MWM24_10125 [UPF14967.1]; MWM24_01640 [UPF15736.1]
GT4 (10): MWM24_11240 (BshA) [UPF15169.1]; MWM24_09355 [UPF14829.1]; MWM24_01570 [UPF15722.1]; MWM24_01760 [UPF15760.1]; MWM24_09315 [UPF14821.1]; MWM24_07550 [UPF14483.1]; MWM24_01645 [UPF15737.1]; MWM24_08220 [UPF14611.1]; MWM24_01595 [UPF15727.1]; MWM24_01565 [UPF15721.1]
GT5 (1): MWM24_04525 (fragment) [UPF16288.1]
GT9 (1): MWM24_03730 [UPF16646.1]
GT19 (1): MWM24_03020 (LpxB) [UPF16000.1]
GT28 (1): MWM24_07250 (MurG) [UPF14426.1]
GT30 (1): MWM24_06060 [UPF16578.1]
GT51 (4): MWM24_03110 (MtgA) [UPF16018.1]; MWM24_04015 [UPF16190.1]; MWM24_04480 [UPF16279.1]; MWM24_02525 (PbpC) [UPF15904.1]
GT119 (2): MWM24_03480 (RodA) [UPF16089.1]; MWM24_07245 [UPF14425.1]
GTnc (8): MWM24_01625 [UPF15733.1]; MWM24_11335 [UPF15188.1]; MWM24_01660 [UPF15740.1]; MWM24_05865 [UPF16541.1]; MWM24_08530 [UPF14672.1]; MWM24_08215 [UPF14610.1]; MWM24_00430 [UPF15510.1]; MWM24_10145 [UPF14971.1]
CE4 (2): MWM24_05505 [UPF16473.1]; MWM24_02670 [UPF15933.1]
CE11 (1): MWM24_10330 [UPF15006.1]
CE14 (1): MWM24_11770 (Bshb1) [UPF15274.1]
CBM50 (1): MWM24_02115 (LysM) [UPF15829.1]
CBM50+CBM50+CBM50 (2): MWM24_08060 [UPF14580.1]; MWM24_01425 [UPF15696.1]
CBM50+CBM50+CBM50+CBM50 (1): MWM24_08055 [UPF14579.1]